DTMP biosynthesis via salvage pathway in Rhizobium grahamii CCGE 502

Class: Pyrimidine metabolism. Proteins placed by automatic annotation (unreviewed entries).

Sub-pathway: dTMP from thymine
Step 1 of 2: thymidine phosphorylase (EC 2.4.2.4); pyrimidine-nucleoside phosphorylase (EC 2.4.2.2). Genes: deoA (RGCCGE502_01055, S3HP65)
  thymidine + phosphate = 2-deoxy-alpha-D-ribose 1-phosphate + thymine [RHEA:16037]
